Isopentenyl diphosphate biosynthesis via DXP pathway in Leptospira broomii serovar Hurstbridge str. 5399

Class: Isoprenoid biosynthesis. Proteins placed by automatic annotation (unreviewed entries).

Sub-pathway: isopentenyl diphosphate from 1-deoxy-D-xylulose 5-phosphate
Step 1 of 6: 1-deoxy-D-xylulose-5-phosphate reductoisomerase (EC 1.1.1.267). Genes: dxr (LEP1GSC050_0758, T0FGB6)
  2-C-methyl-D-erythritol 4-phosphate + NADP(+) = 1-deoxy-D-xylulose 5-phosphate + NADPH + H(+) [RHEA:13717]
Step 3 of 6: 4-(cytidine 5'-diphospho)-2-C-methyl-D-erythritol kinase (EC 2.7.1.148). Genes: ispE (LEP1GSC050_2909, T0GIT1)
  4-CDP-2-C-methyl-D-erythritol + ATP = 4-CDP-2-C-methyl-D-erythritol 2-phosphate + ADP + H(+) [RHEA:18437]
Step 4 of 6: 2-C-methyl-D-erythritol 2,4-cyclodiphosphate synthase (EC 4.6.1.12). Genes: ispF (LEP1GSC050_2735, T0GAR7)
  4-CDP-2-C-methyl-D-erythritol 2-phosphate = 2-C-methyl-D-erythritol 2,4-cyclic diphosphate + CMP [RHEA:23864]
Step 5 of 6: (E)-4-hydroxy-3-methylbut-2-enyl-diphosphate synthase (flavodoxin) (EC 1.17.7.3); (E)-4-hydroxy-3-methylbut-2-enyl-diphosphate synthase (ferredoxin) (EC 1.17.7.1). Genes: ispG (LEP1GSC050_0633, T0GJ13)
  (2E)-4-hydroxy-3-methylbut-2-enyl diphosphate + oxidized [flavodoxin] + H2O + 2 H(+) = 2-C-methyl-D-erythritol 2,4-cyclic diphosphate + reduced [flavodoxin] [RHEA:43604]
  (2E)-4-hydroxy-3-methylbut-2-enyl diphosphate + 2 oxidized [2Fe-2S]-[ferredoxin] + H2O = 2-C-methyl-D-erythritol 2,4-cyclic diphosphate + 2 reduced [2Fe-2S]-[ferredoxin] + H(+) [RHEA:26119]
Step 6 of 6: 4-hydroxy-3-methylbut-2-enyl diphosphate reductase (EC 1.17.7.4). Genes: ispH (LEP1GSC050_1300, T0G8W5)
  isopentenyl diphosphate + 2 oxidized [2Fe-2S]-[ferredoxin] + H2O = (2E)-4-hydroxy-3-methylbut-2-enyl diphosphate + 2 reduced [2Fe-2S]-[ferredoxin] + 2 H(+) [RHEA:24488]
  dimethylallyl diphosphate + 2 oxidized [2Fe-2S]-[ferredoxin] + H2O = (2E)-4-hydroxy-3-methylbut-2-enyl diphosphate + 2 reduced [2Fe-2S]-[ferredoxin] + 2 H(+) [RHEA:24825]
